superpathway of phylloquinol biosynthesis

Organism: Catharanthus roseus
Source: CroseusCyc enzyme list, placed on PMN pathways by enzyme name (computationally predicted pathway/genome database)

Reaction steps:
[geranylgeranyl diphosphate biosynthesis]
1. (2E,6E)-farnesyl diphosphate + 3-methylbut-3-en-1-yl diphosphate => geranylgeranyl diphosphate + diphosphate (EC 2.5.1.29; FARNESYLTRANSTRANSFERASE-RXN)
   enzyme: geranylgeranyl diphosphate synthase, encoded by CRO_117671, CRO_105009, CRO_121386, CRO_121387, CRO_121388, CRO_121391, CRO_121392, CRO_113620, CRO_122538, CRO_113180, CRO_106489
[phytyl diphosphate biosynthesis]
2. geranylgeranyl diphosphate + NADPH + H+ => dihydrogeranylgeranyl diphosphate + NADP+ (EC 1.3.1; RXN-7658)
   enzyme: geranylgeranyl diphosphate reductase, encoded by CRO_131248, CRO_118620
3. dihydrogeranylgeranyl diphosphate + NADPH + H+ => tetrahydrogeranylgeranyl diphosphate + NADP+ (EC 1.3.1; RXN-7659)
   enzyme: dihydrogeranylgeranyl diphosphate reductase, encoded by CRO_131248, CRO_118620
4. tetrahydrogeranylgeranyl diphosphate + NADPH + H+ => phytyl diphosphate + NADP+ (EC 1.3.1; RXN-7660)
   enzyme: tetrahydrogeranylgeranyl diphosphate reductase, encoded by CRO_131248, CRO_118620
[2-carboxy-1,4-naphthoquinol biosynthesis]
5. chorismate => isochorismate (EC 5.4.4.2; ISOCHORSYN-RXN)
   enzyme: isochorismate synthase, encoded by CRO_131133, CRO_139339
6. H+ + isochorismate + 2-oxoglutarate => (1R,2S,5S,6S)-2-succinyl-5-enolpyruvyl-6-hydroxycyclohex-3-ene-1-carboxylate + CO2 (EC 2.2.1.9; 2.5.1.64-RXN)
   enzyme: 2-succinyl-5-enolpyruvyl-6-hydroxy-3-cyclohexene-1-carboxylate synthase, encoded by CRO_113404
7. (1R,2S,5S,6S)-2-succinyl-5-enolpyruvyl-6-hydroxycyclohex-3-ene-1-carboxylate => (1R,6R)-6-hydroxy-2-succinylcyclohexa-2,4-diene-1-carboxylate + pyruvate (EC 4.2.99.20; RXN-9310)
   enzyme: (1R,6R)-2-succinyl-6-hydroxy-2,4-cyclohexadiene-1-carboxylate synthase, encoded by CRO_113404
8. (1R,6R)-6-hydroxy-2-succinylcyclohexa-2,4-diene-1-carboxylate => 2-succinylbenzoate + H2O (EC 4.2.1.113; O-SUCCINYLBENZOATE-COA-SYN-RXN)
   enzyme: o-succinylbenzoate synthase, encoded by CRO_113404
9. 2-succinylbenzoate + coenzyme A + ATP => 4-(2'-carboxyphenyl)-4-oxobutyryl-CoA + AMP + diphosphate (EC 6.2.1.26; O-SUCCINYLBENZOATE-COA-LIG-RXN)
   no enzyme is linked to this step in the database
10. H+ + 4-(2'-carboxyphenyl)-4-oxobutyryl-CoA => 1,4-dihydroxy-2-naphthoyl-CoA + H2O (EC 4.1.3.36; NAPHTHOATE-SYN-RXN)
   enzyme: 1,4-dihydroxy-2-naphthoyl-CoA synthase, encoded by CRO_128503
11. 1,4-dihydroxy-2-naphthoyl-CoA + H2O => H+ + 1,4-dihydroxy-2-naphthoate + coenzyme A (EC 3.1.2.28; RXN-9311)
   enzyme: 1,4-dihydroxy-2-naphthoyl-CoA hydrolase, encoded by CRO_119985, CRO_109219, CRO_113404
[phylloquinol biosynthesis]
12. 1,4-dihydroxy-2-naphthoate + an oxidized electron carrier => 2-carboxy-1,4-naphthoquinone + a reduced two electron carrier (RXN-17066)
   no enzyme is linked to this step in the database
13. 2-carboxy-1,4-naphthoquinone + phytyl diphosphate + H+ => demethylphylloquinone + diphosphate + CO2 (EC 2.5.1.130; RXN-7568)
   enzyme: 1,4-dihydroxy-2-naphthoate phytyltransferase, encoded by CRO_129034
14. demethylphylloquinone + NADPH + H+ => demethylphylloquinol + NADP+ (EC 1.6.5.12; RXN-17007)
   enzyme: demethylphylloquinone dehydrogenase, encoded by CRO_120689
15. S-adenosyl-L-methionine + demethylphylloquinol => phylloquinol + S-adenosyl-L-homocysteine + H+ (EC 2.1.1.329; RXN-7569)
   enzyme: demethylphylloquinol methyltransferase, encoded by CRO_137139, CRO_128488

Genes (23): CRO_117671, CRO_105009, CRO_121386, CRO_121387, CRO_121388, CRO_121391, CRO_121392, CRO_113620, CRO_122538, CRO_113180, CRO_106489, CRO_131248, CRO_118620, CRO_131133, CRO_139339, CRO_113404, CRO_128503, CRO_119985, CRO_109219, CRO_129034, CRO_120689, CRO_137139, CRO_128488

Identifier: PWY-5863
Synonyms: superpathway of phylloquinone biosynthesis
Pathway class: Phylloquinol Biosynthesis
Sub-pathways: geranylgeranyl diphosphate biosynthesis; phytyl diphosphate biosynthesis; 2-carboxy-1,4-naphthoquinol biosynthesis; phylloquinol biosynthesis
Linked pathways: (2E,6E)-farnesyl diphosphate -> trans, trans-farnesyl diphosphate biosynthesis; chorismate -> chorismate biosynthesis I

Summary (from the reference record of this pathway):
General Background: Phylloquinone (vitamin K1, 2-methyl-3-phytyl-1,4-naphthoquinone) acts as the electron transfer cofactor A1 of photosystem I (PS I) in higher plants and cyanobacteria. In non-photosynthetic microbes the very similar compound a menaquinone plays an essential role in several anaerobic electron transport systems [PMID 8626063]. The chemical structure of menaquinone (vitamin K2) exhibits a partly unsaturated side chain consisting most often 7 prenyl units, whereas phylloquinone consists of a mostly saturated phytyl side chain of 4 units [PMID 15686525]. The biosynthesis of phylloquinone was studied in detail in the cyanobacterium Synechocystis sp. PCC 6803 and the genes encoding enzymes of this pathway were identified by comparison with genes encoding enzymes of the menaquinone biosynthetic pathway in Escherichia coli (see menaquinol-8 biosynthesis) [PMID 8626063]. With the isolation and functional confirmation of the homolog genes in Synechocystis encoding for MONOMER-13822, MONOMER-13896 [PMID 10722690], demethylphylloquinol methyltransferase [PMID 11772039], MONOMER-13897 and O-succinylbenzoate synthase, most of the enzymatic steps of the phylloquinone bisoynthesis have been determined and proven to be highly identical with those in the menaquinone biosynthesis. The biosynthesis of certain components of the multienzyme complex PS I (such as phylloquinone) in cyanobacteria and plants have been found to follow analogous routes, including corresponding enzymatic activities, reflecting the phylogenetic origin of PS I in photosynthetic microbes. About this Pathway: The enzymatic steps involved in the biosynthesis of phylloquinone in cyanobacteria and plants are almost identical to the biosynthetic route leading to the microbial complement menaquinone. The discernible step between phylloquinone and menaquinone biosynthesis is the prenylation of 1,4-dihydroxy-2-naphthoate (DHNA). The DHNA phytyltransferase catalyzes the attachment of a C-20 phytyl side chain leading to demethylphylloquinone [PMID 15686525], whereas microbial DHNA prenyltransferases attache a multiprenyl side chain, forming demethylmenaquinones. The length of the side chain varies among different species. It has been found that phylloquinone is not absolutely required for efficient electron transfer in PS I [PMID 10722690]. At least in Synechocystis sp. PCC 6803, benzoquinones such as plastoquinone-9, which usually act as secondary electron acceptors in PS II [PMID 11470786, 15681848], can efficiently replace phylloquinone in the A1-site of PS I as a one-electron cofactor. However, as shown in both Arabidopsis and Synechocystis sp. PCC 6803 mutants, the deficiency of phylloquinone causes distortions in the thylakoid structure of chloroplasts, decreases the content of PS I, and affects the functionality of PS II [PMID 15686525].
